Pathway: Motor proteins - Leishmania orientalis
KEGG pathway loi04814
Organism: Leishmania orientalis (Eukaryotes > Protists > Euglenozoa > Kinetoplasts)
The steps and any description are KEGG's general ones. This genome's genes are matched to them by orthology.
Class: Cellular Processes > Cell motility

## Genes
- LSCM4_07869 (92363680): tubulin alpha [K07374]
- LSCM4_07584 (92363402): actin, other eukaryote [K10355]
- LSCM4_00863 (92356865): myosin I [K10356]
- LSCM4_04444 (92360362): tubulin gamma [K10389]
- LSCM4_05833 (92361697): tubulin epsilon [K10391]
- LSCM4_03120 (92359071): kinesin family member 2/24 [K10393]
- LSCM4_07853 (92363664): kinesin family member 2/24 [K10393]
- LSCM4_07995 (92363805): kinesin family member 2/24 [K10393]
- LSCM4_08300 (92364103): kinesin family member 2/24 [K10393]
- LSCM4_08068 (92363878): kinesin family member 6/9 [K10397]
- LSCM4_06407 (92362262): kinesin family member C2/C3 [K10406]
- LSCM4_00096 (92356120): dynein axonemal heavy chain [K10408]
- LSCM4_01117 (92357116): dynein axonemal heavy chain [K10408]
- LSCM4_03800 (92359730): dynein axonemal heavy chain [K10408]
- LSCM4_04056 (92359980): dynein axonemal heavy chain [K10408]
- LSCM4_04334 (92360254): dynein axonemal heavy chain [K10408]
- LSCM4_04446 (92360364): dynein axonemal heavy chain [K10408]
- LSCM4_04782 (92360697): dynein axonemal heavy chain [K10408]
- LSCM4_04933 (92360843): dynein axonemal heavy chain [K10408]
- LSCM4_05085 (92360992): dynein axonemal heavy chain [K10408]
- LSCM4_07999 (92363809): dynein axonemal heavy chain [K10408]
- LSCM4_05310 (92361191): dynein axonemal intermediate chain 1 [K10409]
- LSCM4_05389 (92361265): dynein axonemal light chain 1 [K10411]
- LSCM4_05632 (92361502): dynein axonemal light chain 4 [K10412]
- LSCM4_01856 (92357832): dynein cytoplasmic 1 heavy chain [K10413]
- LSCM4_01149 (92357147): dynein cytoplasmic 2 heavy chain [K10414]
- LSCM4_04251 (92360172): dynein cytoplasmic 2 heavy chain [K10414]
- LSCM4_03018 (92358971): dynein cytoplasmic 2 light intermediate chain [K10417]
- LSCM4_02682 (92358642): dynein light chain LC8-type [K10418]
- LSCM4_03974 (92359900): dynein light chain LC8-type [K10418]
- LSCM4_04367 (92360286): dynein light chain LC8-type [K10418]
- LSCM4_07103 (92362941): dynein light chain roadblock-type [K10419]
- LSCM4_07949 (92363759): dynein light chain Tctex-type 1/3 [K10420]
- LSCM4_08046 (92363856): dynein light chain Tctex-type 1/3 [K10420]
- LSCM4_01986 (92357958): dynactin 5 [K10427]
- LSCM4_02778 (92358732): dynein axonemal intermediate chain 2 [K11143]
- LSCM4_04239 (92360162): dynein axonemal intermediate chain 3 [K24722]
